# Valine, leucine and isoleucine biosynthesis - Vibrio diabolicus
KEGG pathway vdb00290
Organism: Vibrio diabolicus (Prokaryotes > Bacteria > other Gammaproteobacteria > Vibrio)
Genes are placed on KEGG's reference pathway by orthology. The organism may not use every step.
Class: Metabolism > Amino acid metabolism

Valine/isoleucine biosynthesis, pyruvate => valine / 2-oxobutanoate => isoleucine (module M00019, complete in this genome):
(1) Pyruvate => (S)-2-Acetolactate. (S)-2-Acetolactate + CO2 <=> 2 Pyruvate (R00226, EC 2.2.1.6). Catalysed by acetolactate synthase I/II/III large subunit: alsS (AL552_05900), AL552_10175, AL552_24630; acetolactate synthase I/III small subunit: AL552_10180; acetolactate synthase II small subunit: AL552_24625.
(2) (S)-2-Acetolactate <=> 3-Hydroxy-3-methyl-2-oxobutanoic acid (R05071, EC 1.1.1.86). Catalysed by ketol-acid reductoisomerase: AL552_24810.
(3) 3-Hydroxy-3-methyl-2-oxobutanoic acid <=> (R)-2,3-Dihydroxy-3-methylbutanoate. (R)-2,3-Dihydroxy-3-methylbutanoate + NADP+ <=> 3-Hydroxy-3-methyl-2-oxobutanoic acid + NADPH + H+ (R04440, EC 1.1.1.86). Catalysed by ketol-acid reductoisomerase: AL552_24810.
- Alternative to steps 2-3: (S)-2-Acetolactate => (R)-2,3-Dihydroxy-3-methylbutanoate. (R)-2,3-Dihydroxy-3-methylbutanoate + NADP+ <=> (S)-2-Acetolactate + NADPH + H+ (R04439, EC 1.1.1.86). Catalysed by ketol-acid reductoisomerase: AL552_24810.
(4) (R)-2,3-Dihydroxy-3-methylbutanoate => 3-Methyl-2-oxobutanoic acid. (R)-2,3-Dihydroxy-3-methylbutanoate <=> 3-Methyl-2-oxobutanoic acid + H2O (R04441, EC 4.2.1.9). Catalysed by dihydroxy-acid dehydratase: AL552_24615.
(5) 3-Methyl-2-oxobutanoic acid => L-Valine. L-Valine + 2-Oxoglutarate <=> 3-Methyl-2-oxobutanoic acid + L-Glutamate (R01214, EC 2.6.1.42). Catalysed by branched-chain amino acid aminotransferase: AL552_24620.
(6) New starting compound: 2-Oxobutanoate => (S)-2-Aceto-2-hydroxybutanoate. Pyruvate + 2-Oxobutanoate <=> (S)-2-Aceto-2-hydroxybutanoate + CO2 (R08648, EC 2.2.1.6). Catalysed by acetolactate synthase I/II/III large subunit: alsS, AL552_10175, AL552_24630; acetolactate synthase I/III small subunit: AL552_10180; acetolactate synthase II small subunit: AL552_24625.
(7) (S)-2-Aceto-2-hydroxybutanoate <=> (R)-3-Hydroxy-3-methyl-2-oxopentanoate (R05069, EC 1.1.1.86). Catalysed by ketol-acid reductoisomerase: AL552_24810.
(8) (R)-3-Hydroxy-3-methyl-2-oxopentanoate <=> (R)-2,3-Dihydroxy-3-methylpentanoate. (R)-2,3-Dihydroxy-3-methylpentanoate + NADP+ <=> (R)-3-Hydroxy-3-methyl-2-oxopentanoate + NADPH + H+ (R05068, EC 1.1.1.86). Catalysed by ketol-acid reductoisomerase: AL552_24810.
(9) (R)-2,3-Dihydroxy-3-methylpentanoate => (S)-3-Methyl-2-oxopentanoic acid. (R)-2,3-Dihydroxy-3-methylpentanoate <=> (S)-3-Methyl-2-oxopentanoic acid + H2O (R05070, EC 4.2.1.9). Catalysed by dihydroxy-acid dehydratase: AL552_24615.
(10) (S)-3-Methyl-2-oxopentanoic acid => L-Isoleucine. L-Isoleucine + 2-Oxoglutarate <=> (S)-3-Methyl-2-oxopentanoic acid + L-Glutamate (R02199, EC 2.6.1.42). Catalysed by branched-chain amino acid aminotransferase: AL552_24620.

Leucine biosynthesis, 2-oxoisovalerate => 2-oxoisocaproate (module M00432, complete in this genome):
(1) 3-Methyl-2-oxobutanoic acid + Acetyl-CoA => alpha-Isopropylmalate. alpha-Isopropylmalate + CoA <=> Acetyl-CoA + 3-Methyl-2-oxobutanoic acid + H2O (R01213, EC 2.3.3.13). Catalysed by 2-isopropylmalate synthase: AL552_10140.
(2) alpha-Isopropylmalate <=> (2R,3S)-3-Isopropylmalate. alpha-Isopropylmalate <=> 2-Isopropylmaleate + H2O (R03968, EC 4.2.1.33). Catalysed by 3-isopropylmalate/(R)-2-methylmalate dehydratase large subunit: leuC (AL552_10130); 3-isopropylmalate/(R)-2-methylmalate dehydratase small subunit: leuD (AL552_10125). Then: (2R,3S)-3-Isopropylmalate <=> 2-Isopropylmaleate + H2O (R04001, EC 4.2.1.33). Catalysed by 3-isopropylmalate/(R)-2-methylmalate dehydratase large subunit: leuC; 3-isopropylmalate/(R)-2-methylmalate dehydratase small subunit: leuD.
(3) (2R,3S)-3-Isopropylmalate => 4-Methyl-2-oxopentanoate. (2R,3S)-3-Isopropylmalate + NAD+ <=> (2S)-2-Isopropyl-3-oxosuccinate + NADH + H+ (R04426, EC 1.1.1.85). Catalysed by 3-isopropylmalate dehydrogenase: leuB (AL552_10135). Then: 4-Methyl-2-oxopentanoate + CO2 <=> (2S)-2-Isopropyl-3-oxosuccinate (R01652). Non-enzymatic.

Isoleucine biosynthesis, pyruvate => 2-oxobutanoate (module M00535, partly present):
(1) Pyruvate => (R)-2-Methylmalate. Reaction R07399. No gene is listed for this step.
(2) (R)-2-Methylmalate => 2-Methylmaleate. (R)-2-Methylmalate <=> 2-Methylmaleate + H2O (R03896, EC 4.2.1.35). Catalysed by 3-isopropylmalate/(R)-2-methylmalate dehydratase large subunit: leuC; 3-isopropylmalate/(R)-2-methylmalate dehydratase small subunit: leuD.
(3) 2-Methylmaleate => D-erythro-3-Methylmalate. 2-Methylmaleate + H2O <=> D-erythro-3-Methylmalate (R03898, EC 4.2.1.35). Catalysed by 3-isopropylmalate/(R)-2-methylmalate dehydratase large subunit: leuC; 3-isopropylmalate/(R)-2-methylmalate dehydratase small subunit: leuD.
(4) D-erythro-3-Methylmalate => 2-Oxobutanoate. 2-Oxobutanoate + CO2 + NADH + H+ <=> D-erythro-3-Methylmalate + NAD+ (R00994, EC 1.1.1.85). Catalysed by 3-isopropylmalate dehydrogenase: leuB.

Further reactions:
- L-Threonine => 2-Oxobutanoate. L-Threonine <=> 2-Oxobutanoate + Ammonia (R00996, EC 4.3.1.19). Catalysed by threonine dehydratase: AL552_04780, ilvA (AL552_24610).
- 3-Methyl-2-oxobutanoic acid <=> L-Valine. L-Valine + Pyruvate <=> 3-Methyl-2-oxobutanoic acid + L-Alanine (R01215, EC 2.6.1.66). Catalysed by valine--pyruvate aminotransferase: AL552_24325; alanine-synthesizing transaminase: AL552_13025.
- L-Leucine <=> 4-Methyl-2-oxopentanoate. L-Leucine + 2-Oxoglutarate <=> 4-Methyl-2-oxopentanoate + L-Glutamate (R01090, EC 2.6.1.42). Catalysed by branched-chain amino acid aminotransferase: AL552_24620.

Modules complete in this genome:
- Valine/isoleucine biosynthesis, pyruvate => valine / 2-oxobutanoate => isoleucine (M00019)
- Isoleucine biosynthesis, threonine => 2-oxobutanoate => isoleucine (M00570)
- Leucine biosynthesis, 2-oxoisovalerate => 2-oxoisocaproate (M00432)
